Organism: Bradyrhizobium huanghuaihaiense. Proteins placed by automatic annotation (unreviewed entries).

Other members. Genes: IQ16_06490 (A0A562R0Y6)

Pathway: UDP-alpha-D-xylose biosynthesis (nucleotide-sugar biosynthesis) in Bradyrhizobium huanghuaihaiense.
